Trehalose biosynthesis in Ralstonia insidiosa

Class: Glycan biosynthesis. Proteins placed by automatic annotation (unreviewed entries).

Member: alpha,alpha-trehalose-phosphate synthase (UDP-forming) (EC 2.4.1.15). Genes: A9Y76_19665 (A0A192A365)
  D-glucose 6-phosphate + UDP-alpha-D-glucose = alpha,alpha-trehalose 6-phosphate + UDP + H(+) [RHEA:18889]
Member: trehalose-phosphatase (EC 3.1.3.12). Genes: A9Y76_19670 (A0A192A324)
  alpha,alpha-trehalose 6-phosphate + H2O = alpha,alpha-trehalose + phosphate [RHEA:23420]
Other members. Genes: A9Y76_26025 (A0A192A7E8)
